Phytoene biosynthesis in Aspergillus awamori

Class: Carotenoid biosynthesis. Proteins placed by automatic annotation (unreviewed entries).

Sub-pathway: all-trans-phytoene from geranylgeranyl diphosphate
Step 1 of 1: lycopene beta-cyclase (EC 5.5.1.19). Genes: AAWM_00076 (A0A401KD97)
  all-trans-lycopene = gamma-carotene [RHEA:32219]
  gamma-carotene = all-trans-beta-carotene [RHEA:32239]
